phaeogem Undaria pinnatifida: ergosterol biosynthesis II
Organism: Undaria pinnatifida
3 reactions and 4 genes.

- fungisterol + 2 a ferrocytochrome b5 + dioxygen + 2 H+ -> ergosta-5,7-dienol + 2 a ferricytochrome b5 + 2 H2O in the cytosol. RXN-13883, encoded by (UNPIN0284CG0130) or (UNPIN0088CG0370).
- 3 dioxygen + 4α, 14α-dimethyl ergosta-8,25(27)-dienol + 3 a reduced [NADPH-hemoprotein reductase] -> 4α-methyl ergosta-8,14,25(27)-trienol + formate + 3 an oxidized [NADPH-hemoprotein reductase] + 4 H2O + H+ in the cytosol. RXN-20445, encoded by UNPIN0136CG0250.
- 4α-methyl ergosta-8,14,25(27)-trienol + NADPH + H+ -> 4α-methyl ergosta-8,25(27)-dienol + NADP+ in the cytosol. RXN-20446, encoded by UNPIN0125CG0290.

Genes: UNPIN0284CG0130, UNPIN0088CG0370, UNPIN0136CG0250, UNPIN0125CG0290